Chromatin organisation > nucleosome remodeling > SWR1 chromatin remodeling complex
Solanum tuberosum, MapMan bin assignment (Mercator4 v7, UniTato)

Identifier: 11.4.4
Parent bin: Chromatin organisation > nucleosome remodeling
Child terms with annotated genes: 11 > 4 > 4 > 6 (4); Chromatin organisation > nucleosome remodeling > SWR1 chromatin remodeling complex > ATPase component *(PIE1) (1); Chromatin organisation > nucleosome remodeling > SWR1 chromatin remodeling complex > component *(SWC2) (1); Chromatin organisation > nucleosome remodeling > SWR1 chromatin remodeling complex > component *(SWC6) (1); Chromatin organisation > nucleosome remodeling > SWR1 chromatin remodeling complex > methylation reader component *(MBD9) (1); Chromatin organisation > nucleosome remodeling > SWR1 chromatin remodeling complex > helicase component activities (3)

11 > 4 > 4 > 6 (4):
- Soltu.DM.01G025160
- Soltu.DM.02G023990
- Soltu.DM.04G032010
- Soltu.DM.12G012410

Chromatin organisation > nucleosome remodeling > SWR1 chromatin remodeling complex > ATPase component *(PIE1) (1):
Soltu.DM.03G010030

Chromatin organisation > nucleosome remodeling > SWR1 chromatin remodeling complex > component *(SWC2) (1):
- Soltu.DM.04G006630

Chromatin organisation > nucleosome remodeling > SWR1 chromatin remodeling complex > component *(SWC6) (1):
Soltu.DM.03G003620

Chromatin organisation > nucleosome remodeling > SWR1 chromatin remodeling complex > methylation reader component *(MBD9) (1):
- Soltu.DM.05G008360

Chromatin organisation > nucleosome remodeling > SWR1 chromatin remodeling complex > helicase component activities (3):
Soltu.DM.03G003250, Soltu.DM.06G018790, Soltu.DM.11G022740
